A KEGG organism pathway
Organism: Limnoglobus roseus (Prokaryotes > Bacteria > Planctomycetota > Limnoglobus)
Genes are placed on KEGG's reference pathway by orthology. The organism may not use every step.

## Reaction sequence 1
1) UMP <=> UDP. ATP + UMP <=> ADP + UDP (R00158, EC 2.7.4.22). Catalysed by uridylate kinase: PX52LOC_06612.
2) UDP <=> UTP. ATP + UDP <=> ADP + UTP (R00156, EC 2.7.4.6). Catalysed by nucleoside-diphosphate kinase: PX52LOC_01058.
3) UTP => CTP. ATP + UTP + Ammonia <=> ADP + Orthophosphate + CTP (R00571, EC 6.3.4.2). Catalysed by CTP synthase: pyrG (PX52LOC_06051). Alternatively: ATP + UTP + L-Glutamine + H2O <=> ADP + Orthophosphate + CTP + L-Glutamate (R00573, EC 6.3.4.2). Catalysed by CTP synthase: pyrG.
4) CTP <=> CDP. ATP + CDP <=> ADP + CTP (R00570, EC 2.7.4.6). Catalysed by nucleoside-diphosphate kinase: PX52LOC_01058.

## Reaction sequence 2
1) ADP => dADP. dADP + Thioredoxin disulfide + H2O <=> Thioredoxin + ADP (R02017, EC 1.17.4.1). Catalysed by ribonucleoside-diphosphate reductase alpha chain: PX52LOC_04037, PX52LOC_06273; ribonucleoside-diphosphate reductase beta chain: PX52LOC_06272.
2) dADP => dATP. ATP + dADP <=> ADP + dATP (R01137, EC 2.7.4.6). Catalysed by nucleoside-diphosphate kinase: PX52LOC_01058.
3) New starting compound: GDP => dGDP. dGDP + Thioredoxin disulfide + H2O <=> GDP + Thioredoxin (R02019, EC 1.17.4.1). Catalysed by ribonucleoside-diphosphate reductase alpha chain: PX52LOC_04037, PX52LOC_06273; ribonucleoside-diphosphate reductase beta chain: PX52LOC_06272.
4) dGDP => dGTP. ATP + dGDP <=> ADP + dGTP (R01857, EC 2.7.4.6). Catalysed by nucleoside-diphosphate kinase: PX52LOC_01058.
5) New starting compound: CDP => dCDP. dCDP + Thioredoxin disulfide + H2O <=> Thioredoxin + CDP (R02024, EC 1.17.4.1). Catalysed by ribonucleoside-diphosphate reductase alpha chain: PX52LOC_04037, PX52LOC_06273; ribonucleoside-diphosphate reductase beta chain: PX52LOC_06272.
6) dCDP <=> dCTP. ATP + dCDP <=> ADP + dCTP (R02326, EC 2.7.4.6). Catalysed by nucleoside-diphosphate kinase: PX52LOC_01058.
7) New starting compound: UDP => dUDP. dUDP + Thioredoxin disulfide + H2O <=> Thioredoxin + UDP (R02018, EC 1.17.4.1). Catalysed by ribonucleoside-diphosphate reductase alpha chain: PX52LOC_04037, PX52LOC_06273; ribonucleoside-diphosphate reductase beta chain: PX52LOC_06272.
8) dUDP <=> dUTP. ATP + dUDP <=> ADP + dUTP (R02331, EC 2.7.4.6). Catalysed by nucleoside-diphosphate kinase: PX52LOC_01058.

## Reaction sequence 3
1) L-Glutamine => Carbamoyl phosphate. 2 ATP + L-Glutamine + HCO3- + H2O <=> 2 ADP + Orthophosphate + L-Glutamate + Carbamoyl phosphate (R00575, EC 6.3.5.5). Catalysed by carbamoyl-phosphate synthase large subunit: carB_1 (PX52LOC_00793); carbamoyl-phosphate synthase small subunit: PX52LOC_07082.
2) Carbamoyl phosphate => N-Carbamoyl-L-aspartate. Carbamoyl phosphate + L-Aspartate <=> Orthophosphate + N-Carbamoyl-L-aspartate (R01397, EC 2.1.3.2). Catalysed by aspartate carbamoyltransferase catalytic subunit: PX52LOC_01840.
3) N-Carbamoyl-L-aspartate <=> (S)-Dihydroorotate. (S)-Dihydroorotate + H2O <=> N-Carbamoyl-L-aspartate (R01993, EC 3.5.2.3). Catalysed by dihydroorotase: PX52LOC_05444.
4) (S)-Dihydroorotate <=> Orotate. (S)-Dihydroorotate + Quinone <=> Orotate + Hydroquinone (R01868, EC 1.3.5.2). Catalysed by dihydroorotate dehydrogenase: PX52LOC_06166, PX52LOC_08165.
5) Orotate + 5-Phospho-alpha-D-ribose 1-diphosphate <=> Orotidine 5'-phosphate. Orotidine 5'-phosphate + Diphosphate <=> Orotate + 5-Phospho-alpha-D-ribose 1-diphosphate (R01870, EC 2.4.2.10). Catalysed by orotate phosphoribosyltransferase: pyrE (PX52LOC_07376).
6) Orotidine 5'-phosphate => UMP. Orotidine 5'-phosphate <=> UMP + CO2 (R00965, EC 4.1.1.23). Catalysed by orotidine-5'-phosphate decarboxylase: pyrF (PX52LOC_00344).

## Reaction sequence 4 (genes listed for only part of it)
1) UDP => dUDP. Reaction R02018 (PX52LOC_04037, PX52LOC_06273, PX52LOC_06272), as in step 7 of reaction sequence 2.
2) dUDP <=> dUTP. Reaction R02331 (PX52LOC_01058), as in step 8 of reaction sequence 2.
3) dUTP => dUMP. Reaction R02100. No gene is listed for this step.
4) dUMP => dTMP. 5,10-Methylenetetrahydrofolate + dUMP + NADPH + H+ <=> Tetrahydrofolate + dTMP + NADP+ (R06613, EC 2.1.1.148). Catalysed by thymidylate synthase (FAD): PX52LOC_00625.
5) dTMP => dTDP. ATP + dTMP <=> ADP + dTDP (R02094, EC 2.7.4.9). Catalysed by dTMP kinase: PX52LOC_06755.
6) dTDP <=> dTTP. ATP + dTDP <=> ADP + dTTP (R02093, EC 2.7.4.6). Catalysed by nucleoside-diphosphate kinase: PX52LOC_01058.

## Further reactions
3-Oxopropanoate => 3-Hydroxypropanoate. 3-Hydroxypropanoate + NADP+ <=> 3-Oxopropanoate + NADPH + H+ (R09289, EC 1.1.1.-). Catalysed by 3-hydroxypropanoate dehydrogenase: PX52LOC_07170.
Uracil => UMP. UMP + Diphosphate <=> Uracil + 5-Phospho-alpha-D-ribose 1-diphosphate (R00966, EC 2.4.2.9). Catalysed by uracil phosphoribosyltransferase: PX52LOC_04885.
UMP => Uridine. UMP + H2O <=> Uridine + Orthophosphate (R00963, EC 3.1.3.5). Catalysed by 5'-nucleotidase: PX52LOC_02459; 5'/3'-nucleotidase: PX52LOC_02977.
Uracil <=> Pseudouridine 5'-phosphate. Uracil + D-Ribose 5-phosphate <=> Pseudouridine 5'-phosphate + H2O (R01055, EC 4.2.1.70). Catalysed by pseudouridylate synthase: PX52LOC_00782.
Uridine <=> Uracil. Uridine + Orthophosphate <=> Uracil + alpha-D-Ribose 1-phosphate (R01876, EC 2.4.2.2). Catalysed by pyrimidine-nucleoside phosphorylase: PX52LOC_04887.
dUMP => dUDP. ATP + dUMP <=> ADP + dUDP (R02098, EC 2.7.4.9). Catalysed by dTMP kinase: PX52LOC_06755.
dUMP => Deoxyuridine. dUMP + H2O <=> Deoxyuridine + Orthophosphate (R02102, EC 3.1.3.5). Catalysed by 5'-nucleotidase: PX52LOC_02459; 5'/3'-nucleotidase: PX52LOC_02977.
Deoxyuridine => dUMP. ATP + Deoxyuridine <=> ADP + dUMP (R02099, EC 2.7.1.21). Catalysed by thymidine kinase: PX52LOC_00618.
Deoxyuridine <=> Uracil. Deoxyuridine + Orthophosphate <=> Uracil + 2-Deoxy-D-ribose 1-phosphate (R02484, EC 2.4.2.2). Catalysed by pyrimidine-nucleoside phosphorylase: PX52LOC_04887.
dTMP => Thymidine. dTMP + H2O <=> Thymidine + Orthophosphate (R01569, EC 3.1.3.5). Catalysed by 5'-nucleotidase: PX52LOC_02459; 5'/3'-nucleotidase: PX52LOC_02977.
Thymidine => dTMP. ATP + Thymidine <=> ADP + dTMP (R01567, EC 2.7.1.21). Catalysed by thymidine kinase: PX52LOC_00618.
Thymidine <=> Thymine + 2-Deoxy-D-ribose 1-phosphate. Thymidine + Orthophosphate <=> Thymine + 2-Deoxy-D-ribose 1-phosphate (R01570, EC 2.4.2.2). Catalysed by pyrimidine-nucleoside phosphorylase: PX52LOC_04887.
dTTP => dTMP. dTTP + H2O <=> dTMP + Diphosphate (R11323, EC 3.6.1.-). Catalysed by nucleoside triphosphate pyrophosphatase: PX52LOC_00606.
UTP => UMP. UTP + H2O <=> UMP + Diphosphate (R00662, EC 3.6.1.-). Catalysed by nucleoside triphosphate pyrophosphatase: PX52LOC_00606.
CTP => CMP. CTP + H2O <=> CMP + Diphosphate (R00515, EC 3.6.1.-). Catalysed by nucleoside triphosphate pyrophosphatase: PX52LOC_00606.
Cytosine <=> Cytidine. Cytidine + Orthophosphate <=> Cytosine + alpha-D-Ribose 1-phosphate (R02296, EC 2.4.2.2). Catalysed by pyrimidine-nucleoside phosphorylase: PX52LOC_04887.
CMP => Cytidine. CMP + H2O <=> Cytidine + Orthophosphate (R00511, EC 3.1.3.5). Catalysed by 5'-nucleotidase: PX52LOC_02459; 5'/3'-nucleotidase: PX52LOC_02977.
CMP <=> CDP. ATP + CMP <=> ADP + CDP (R00512, EC 2.7.4.25). Catalysed by CMP/dCMP kinase: cmk (PX52LOC_00802).
dCMP => Deoxycytidine. dCMP + H2O <=> Deoxycytidine + Orthophosphate (R01664, EC 3.1.3.5). Catalysed by 5'-nucleotidase: PX52LOC_02459; 5'/3'-nucleotidase: PX52LOC_02977.
dCMP <=> dCDP. ATP + dCMP <=> ADP + dCDP (R01665, EC 2.7.4.25). Catalysed by CMP/dCMP kinase: cmk.
2'-Deoxy-5-hydroxymethylcytidine-5'-diphosphate => 2'-Deoxy-5-hydroxymethylcytidine-5'-triphosphate. 2'-Deoxy-5-hydroxymethylcytidine-5'-diphosphate + ATP <=> 2'-Deoxy-5-hydroxymethylcytidine-5'-triphosphate + ADP (R00139, EC 2.7.4.6). Catalysed by nucleoside-diphosphate kinase: PX52LOC_01058.
Deoxycytidine => Deoxyuridine. Deoxycytidine + H2O <=> Deoxyuridine + Ammonia (R02485, EC 3.5.4.5). Catalysed by cytidine deaminase: PX52LOC_04886.
dCTP => dUTP. dCTP + H2O <=> dUTP + Ammonia (R02325, EC 3.5.4.13). Catalysed by dCTP deaminase: PX52LOC_04038.
Cytidine => Uridine. Cytidine + H2O <=> Uridine + Ammonia (R01878, EC 3.5.4.5). Catalysed by cytidine deaminase: PX52LOC_04886.
3'-UMP => Uridine. 3'-UMP + H2O <=> Uridine + Orthophosphate (R01877, EC 3.1.3.6). Catalysed by 5'/3'-nucleotidase: PX52LOC_02977.
3'-CMP => Cytidine. 3'-CMP + H2O <=> Cytidine + Orthophosphate (R02370, EC 3.1.3.6). Catalysed by 5'/3'-nucleotidase: PX52LOC_02977.

This pathway is Pyrimidine metabolism - Limnoglobus roseus.
KEGG pathway lrs00240
Class: Metabolism > Nucleotide metabolism

## Modules complete in this genome
Pyrimidine ribonucleotide biosynthesis, UMP => UDP/UTP,CDP/CTP (M00052)
Deoxyribonucleotide biosynthesis, ADP/GDP/CDP/UDP => dATP/dGTP/dCTP/dUTP (M00053)
